Phosphatidylinositol phosphate biosynthesis in Crypturellus undulatus

Class: Phospholipid metabolism. Proteins placed by automatic annotation (unreviewed entries).

Member: phosphatidylinositol-4,5-bisphosphate 3-kinase (EC 2.7.1.153); non-specific serine/threonine protein kinase (EC 2.7.11.1); phosphatidylinositol 3-kinase (EC 2.7.1.137); phosphatidylinositol-4-phosphate 3-kinase (EC 2.7.1.154). Genes: Pik3cg (CRYUND_R00338, A0A7K4LPR1)
  a 1,2-diacyl-sn-glycero-3-phospho-(1D-myo-inositol-4,5-bisphosphate) + ATP = a 1,2-diacyl-sn-glycero-3-phospho-(1D-myo-inositol-3,4,5-trisphosphate) + ADP + H(+) [RHEA:21292]
  L-seryl-[protein] + ATP = O-phospho-L-seryl-[protein] + ADP + H(+) [RHEA:17989]
  a 1,2-diacyl-sn-glycero-3-phospho-(1D-myo-inositol) + ATP = a 1,2-diacyl-sn-glycero-3-phospho-(1D-myo-inositol-3-phosphate) + ADP + H(+) [RHEA:12709]
  a 1,2-diacyl-sn-glycero-3-phospho-(1D-myo-inositol 4-phosphate) + ATP = a 1,2-diacyl-sn-glycero-3-phospho-(1D-myo-inositol-3,4-bisphosphate) + ADP + H(+) [RHEA:18373]
Member: phosphatidylinositol-4,5-bisphosphate 3-kinase (EC 2.7.1.153); phosphatidylinositol 3-kinase (EC 2.7.1.137). Genes: Pik3cd (CRYUND_R01875, A0A7K4LRW3)
  a 1,2-diacyl-sn-glycero-3-phospho-(1D-myo-inositol-4,5-bisphosphate) + ATP = a 1,2-diacyl-sn-glycero-3-phospho-(1D-myo-inositol-3,4,5-trisphosphate) + ADP + H(+) [RHEA:21292]
  1-octadecanoyl-2-(5Z,8Z,11Z,14Z)-eicosatetraenoyl-sn-glycero-3-phospho-1D-myo-inositol 4,5-bisphosphate + ATP = 1-octadecanoyl-2-(5Z,8Z,11Z,14Z-eicosatetraenoyl)-sn-glycero-3-phospho-(1D-myo-inositol 3,4,5-triphosphate) + ADP + H(+) [RHEA:43396]
  a 1,2-diacyl-sn-glycero-3-phospho-(1D-myo-inositol) + ATP = a 1,2-diacyl-sn-glycero-3-phospho-(1D-myo-inositol-3-phosphate) + ADP + H(+) [RHEA:12709]
